EMBL GEMs Gracilibacillus kekensis CGMCC 1 10681: Glycerophospholipid metabolism
Organism: Gracilibacillus kekensis CGMCC 1 10681
52 reactions and 11 genes.
The model file names no subsystems; reactions are grouped by the subsystem or pathway that their identifiers have in BiGG, VMH, KEGG or MetaCyc, so a group may be only a fragment of its pathway.

1. 2-acyl-glycerophospho-ethanolamine acyltransferase (n-C12:0) (2AGPEAT120)
   2-Acyl-sn-glycero-3-phosphoethanolamine (n-C12:0) + ATP + Dodecanoate (n-C12:0) → AMP + Phosphatidylethanolamine (didodecanoyl, n-C12:0) + Diphosphate  (cytosol)

2. 2-acyl-glycerophospho-ethanolamine acyltransferase (n-C14:0) (2AGPEAT140)
   2-Acyl-sn-glycero-3-phosphoethanolamine (n-C14:0) + ATP + Tetradecanoate (n-C14:0) → AMP + Phosphatidylethanolamine (ditetradecanoyl, n-C14:0) + Diphosphate  (cytosol)

3. Diacylglycerol kinase (n-C14:1) (DAGK141)
   1,2-Diacyl-sn-glycerol (ditetradec-7-enoyl, n-C14:1) + ATP → ADP + H+ + 1,2-ditetradec-7-enoyl-sn-glycerol 3-phosphate  (cytosol)

4. CDP-diacylglycerol synthetase (n-C14:1) (DASYN141), EC 2.7.7.41
   CTP + H+ + 1,2-ditetradec-7-enoyl-sn-glycerol 3-phosphate → CDP-1,2-ditetradec-7-enoylglycerol + Diphosphate  (cytosol)
   Genes: WP_073198566.1

5. Phosphatidylglycerol synthase (n-C14:1) (PGSA141)
   CDP-1,2-ditetradec-7-enoylglycerol + Glycerol 3-phosphate → CMP + H+ + Phosphatidylglycerophosphate (ditetradec-7-enoyl, n-C14:1)  (cytosol)

6. Phosphatidylglycerol phosphate phosphatase (n-C14:1) (PGPP141)
   H2O + Phosphatidylglycerophosphate (ditetradec-7-enoyl, n-C14:1) → Phosphatidylglycerol (ditetradec-7-enoyl, n-C14:1) + Phosphate  (cytosol)

7. Lysophospholipase L2 (2-acylglycerophosphoethanolamine, n-C16:0) (LPLIPAL2E160), EC 3.1.1.5
   2-Acyl-sn-glycero-3-phosphoethanolamine (n-C16:0) + H2O → Sn-Glycero-3-phosphoethanolamine + H+ + Hexadecanoate (n-C16:0)  (cytosol)
   Genes: WP_073201230.1

8. Glycerophosphodiester phosphodiesterase (Glycerophosphoethanolamine) (GPDDA2), EC 3.1.4.46
   Sn-Glycero-3-phosphoethanolamine + H2O → Ethanolamine + Glycerol 3-phosphate + H+  (cytosol)
   Genes: WP_073199199.1 or WP_073202163.1 or WP_073202796.1

9. Glycerol-3-phosphate acyltransferase (C16:0) (G3PAT160), EC 2.3.1.15
   Glycerol 3-phosphate + Palmitoyl-ACP (n-C16:0ACP) → 1-hexadecanoyl-sn-glycerol 3-phosphate + Acyl carrier protein  (cytosol)
   Genes: WP_073201844.1 or WP_073201974.1

10. 1-hexadecanoyl-sn-glycerol 3-phosphate O-acyltransferase (n-C16:0) (AGPAT160), EC 2.3.1.51
   1-hexadecanoyl-sn-glycerol 3-phosphate + Palmitoyl-ACP (n-C16:0ACP) → Acyl carrier protein + 1,2-dihexadecanoyl-sn-glycerol 3-phosphate  (cytosol)
   Genes: WP_073202118.1

11. CDP-diacylglycerol synthetase (n-C16:0) (DASYN160), EC 2.7.7.41
   CTP + H+ + 1,2-dihexadecanoyl-sn-glycerol 3-phosphate → CDP-1,2-dihexadecanoylglycerol + Diphosphate  (cytosol)
   Genes: WP_073198566.1 or WP_073201403.1

12. Phosphatidylserine syntase (n-C16:0) (PSSA160), EC 2.7.8.8
   CDP-1,2-dihexadecanoylglycerol + L-Serine → CMP + H+ + Phosphatidylserine (dihexadecanoyl, n-C16:0)  (cytosol)

13. Phosphatidylserine decarboxylase (n-C16:0) (PSD160), EC 4.1.1.65
   H+ + Phosphatidylserine (dihexadecanoyl, n-C16:0) → CO2 + Phosphatidylethanolamine (dihexadecanoyl, n-C16:0)  (cytosol)

14. Glycerol-3-phosphate acyltransferase (C16:1) (G3PAT161), EC 2.3.1.15
   Glycerol 3-phosphate + Cis-hexadec-9-enoyl-[acyl-carrier protein] (n-C16:1) → 1-hexadec-9-enoyl-sn-glycerol 3-phosphate + Acyl carrier protein  (cytosol)
   Genes: WP_073201844.1 or WP_073201974.1

15. 1-hexadec-7-enoyl-sn-glycerol 3-phosphate O-acyltransferase (n-C16:1) (AGPAT161), EC 2.3.1.51
   1-hexadec-9-enoyl-sn-glycerol 3-phosphate + Cis-hexadec-9-enoyl-[acyl-carrier protein] (n-C16:1) → Acyl carrier protein + 1,2-dihexadec-9-enoyl-sn-glycerol 3-phosphate  (cytosol)
   Genes: WP_073202118.1

16. CDP-diacylglycerol synthetase (n-C16:1) (DASYN161), EC 2.7.7.41
   CTP + H+ + 1,2-dihexadec-9-enoyl-sn-glycerol 3-phosphate → CDP-1,2-dihexadec-9-enoylglycerol + Diphosphate  (cytosol)
   Genes: WP_073198566.1 or WP_073201403.1

17. Phosphatidylglycerol synthase (n-C16:1) (PGSA161), EC 2.7.8.5
   CDP-1,2-dihexadec-9-enoylglycerol + Glycerol 3-phosphate → CMP + H+ + Phosphatidylglycerophosphate (dihexadec-9-enoyl, n-C16:1)  (cytosol)

18. Glycerol-3-phosphate acyltransferase (C18:0) (G3PAT180), EC 2.3.1.15
   Glycerol 3-phosphate + Octadecanoyl-ACP (n-C18:0ACP) → 1-octadecanoyl-sn-glycerol 3-phosphate + Acyl carrier protein  (cytosol)
   Genes: WP_073201844.1 or WP_073201974.1

19. 1-octadecanoyl-sn-glycerol 3-phosphate O-acyltransferase (n-C18:0) (AGPAT180), EC 2.3.1.51
   1-octadecanoyl-sn-glycerol 3-phosphate + Octadecanoyl-ACP (n-C18:0ACP) → Acyl carrier protein + 1,2-dioctadecanoyl-sn-glycerol 3-phosphate  (cytosol)
   Genes: WP_073202118.1

20. CDP-diacylglycerol synthetase (n-C18:0) (DASYN180), EC 2.7.7.41
   CTP + H+ + 1,2-dioctadecanoyl-sn-glycerol 3-phosphate → CDP-1,2-dioctadecanoylglycerol + Diphosphate  (cytosol)
   Genes: WP_073198566.1 or WP_073201403.1

21. Phosphatidylserine syntase (n-C18:0) (PSSA180), EC 2.7.8.8
   CDP-1,2-dioctadecanoylglycerol + L-Serine → CMP + H+ + Phosphatidylserine (dioctadecanoyl, n-C18:0)  (cytosol)

22. Phosphatidylserine decarboxylase (n-C18:0) (PSD180), EC 4.1.1.65
   H+ + Phosphatidylserine (dioctadecanoyl, n-C18:0) → CO2 + Phosphatidylethanolamine (dioctadecanoyl, n-C18:0)  (cytosol)

23. Glycerol-3-phosphate acyltransferase (C18:1) (G3PAT181), EC 2.3.1.15
   Glycerol 3-phosphate + Cis-octadec-11-enoyl-[acyl-carrier protein] (n-C18:1) → 1-octadec-11-enoyl-sn-glycerol 3-phosphate + Acyl carrier protein  (cytosol)
   Genes: WP_073201844.1 or WP_073201974.1

24. 1-octadec-7-enoyl-sn-glycerol 3-phosphate O-acyltransferase (n-C18:1) (AGPAT181), EC 2.3.1.51
   1-octadec-11-enoyl-sn-glycerol 3-phosphate + Cis-octadec-11-enoyl-[acyl-carrier protein] (n-C18:1) → Acyl carrier protein + 1,2-dioctadec-11-enoyl-sn-glycerol 3-phosphate  (cytosol)
   Genes: WP_073202118.1

25. CDP-diacylglycerol synthetase (n-C18:1) (DASYN181), EC 2.7.7.41
   CTP + H+ + 1,2-dioctadec-11-enoyl-sn-glycerol 3-phosphate → CDP-1,2-dioctadec-11-enoylglycerol + Diphosphate  (cytosol)
   Genes: WP_073198566.1 or WP_073201403.1

26. Phosphatidylglycerol synthase (n-C18:1) (PGSA181), EC 2.7.8.5
   CDP-1,2-dioctadec-11-enoylglycerol + Glycerol 3-phosphate → CMP + H+ + Phosphatidylglycerophosphate (dioctadec-11-enoyl, n-C18:1)  (cytosol)

27. Glycerol-3-phosphate dehydrogenase (NAD) (G3PD1), EC 1.1.1.94
   Glycerol 3-phosphate + Nicotinamide adenine dinucleotide ⇌ Dihydroxyacetone phosphate + H+ + Nicotinamide adenine dinucleotide - reduced  (cytosol)
   Genes: WP_073202112.1

28. Glycerol 3 phosphate dehydrogenase  menaquinone 7 (G3PD4)
   Glycerol 3-phosphate + Menaquinone 7 → Dihydroxyacetone phosphate + Menaquinol 7  (cytosol)
   Genes: WP_073201286.1

29. 2-acyl-glycerophospho-glycerol acyltransferase (n-C16:0) (2AGPGAT160)
   2-Acyl-sn-glycero-3-phosphoglycerol (n-C16:0) + ATP + Hexadecanoate (n-C16:0) → AMP + Phosphatidylglycerol (dihexadecanoyl, n-C16:0) + Diphosphate  (cytosol)

30. Lysophospholipase L2 (2-acylglycerophosphoethanolamine, n-C18:0) (LPLIPAL2E180), EC 3.1.1.5
   2-Acyl-sn-glycero-3-phosphoethanolamine (n-C18:0) + H2O → Sn-Glycero-3-phosphoethanolamine + H+ + Octadecanoate (n-C18:0)  (cytosol)
   Genes: WP_073201230.1

31. 2-acyl-glycerophospho-glycerol acyltransferase (n-C18:0) (2AGPGAT180)
   2-Acyl-sn-glycero-3-phosphoglycerol (n-C18:0) + ATP + Octadecanoate (n-C18:0) → AMP + Phosphatidylglycerol (dioctadecanoyl, n-C18:0) + Diphosphate  (cytosol)

32. Lysophospholipase L2 (2-acylglycerophosphoglycerol, n-C16:1) (LPLIPAL2G161)
   2-Acyl-sn-glycero-3-phosphoglycerol (n-C16:1) + H2O → Glycerophosphoglycerol + H+ + Hexadecenoate (n-C16:1)  (cytosol)

33. Glycerophosphodiester phosphodiesterase (Glycerophosphoglycerol) (GPDDA4), EC 3.1.4.46
   Glycerophosphoglycerol + H2O → Glycerol + Glycerol 3-phosphate + H+  (cytosol)
   Genes: WP_073199199.1 or WP_073202163.1 or WP_073202796.1

34. 2-acyl-glycerophospho-ethanolamine acyltransferase (n-C16:1) (2AGPEAT161)
   2-Acyl-sn-glycero-3-phosphoethanolamine (n-C16:1) + ATP + Hexadecenoate (n-C16:1) → AMP + Phosphatidylethanolamine (dihexadec-9enoyl, n-C16:1) + Diphosphate  (cytosol)

35. Lysophospholipase L2 (2-acylglycerophosphoglycerol, n-C18:1) (LPLIPAL2G181)
   2-Acyl-sn-glycero-3-phosphoglycerol (n-C18:1) + H2O → Glycerophosphoglycerol + H+ + Octadecenoate (n-C18:1)  (cytosol)

36. 2-acyl-glycerophospho-ethanolamine acyltransferase (n-C18:1) (2AGPEAT181)
   2-Acyl-sn-glycero-3-phosphoethanolamine (n-C18:1) + ATP + Octadecenoate (n-C18:1) → AMP + Phosphatidylethanolamine (dioctadec-11-enoyl, n-C18:1) + Diphosphate  (cytosol)

37. 2-acyl-glycerophospho-glycerol acyltransferase (n-C18:1) (2AGPGAT181)
   2-Acyl-sn-glycero-3-phosphoglycerol (n-C18:1) + ATP + Octadecenoate (n-C18:1) → AMP + Phosphatidylglycerol (dioctadec-11-enoyl, n-C18:1) + Diphosphate  (cytosol)

38. Phosphatidylglycerol phosphate phosphatase (periplasm, n-C16:1) (PGPP161pp), EC 3.1.3.27
   H2O + Phosphatidylglycerophosphate (dihexadec-9-enoyl, n-C16:1) → Phosphatidylglycerol (dihexadec-9-enoyl, n-C16:1) + Phosphate  (periplasm)

39. Phospholipase A1 (phosphatidylglycerol, n-C16:1) (periplasm) (PLIPA1G161pp)
   H2O + Phosphatidylglycerol (dihexadec-9-enoyl, n-C16:1) → 2-Acyl-sn-glycero-3-phosphoglycerol (n-C16:1) + H+ + Hexadecenoate (n-C16:1)  (periplasm)

40. Phosphatidylglycerol phosphate phosphatase (periplasm, n-C18:1) (PGPP181pp), EC 3.1.3.27
   H2O + Phosphatidylglycerophosphate (dioctadec-11-enoyl, n-C18:1) → Phosphatidylglycerol (dioctadec-11-enoyl, n-C18:1) + Phosphate  (periplasm)

41. Phospholipase A1 (phosphatidylglycerol, n-C18:1) (periplasm) (PLIPA1G181pp)
   H2O + Phosphatidylglycerol (dioctadec-11-enoyl, n-C18:1) → 2-Acyl-sn-glycero-3-phosphoglycerol (n-C18:1) + H+ + Octadecenoate (n-C18:1)  (periplasm)

42. Phospholipase A1 (phosphatidylethanolamine, n-C12:0) (periplasm) (PLIPA1E120pp)
   H2O + Phosphatidylethanolamine (didodecanoyl, n-C12:0) → 2-Acyl-sn-glycero-3-phosphoethanolamine (n-C12:0) + Dodecanoate (n-C12:0) + H+  (periplasm)

43. Phospholipase A1 (phosphatidylethanolamine, n-C14:0) (periplasm) (PLIPA1E140pp)
   H2O + Phosphatidylethanolamine (ditetradecanoyl, n-C14:0) → 2-Acyl-sn-glycero-3-phosphoethanolamine (n-C14:0) + H+ + Tetradecanoate (n-C14:0)  (periplasm)

44. Phospholipase A1 (phosphatidylethanolamine, n-C16:0) (periplasm) (PLIPA1E160pp), EC 3.1.1.32
   H2O + Phosphatidylethanolamine (dihexadecanoyl, n-C16:0) → 2-Acyl-sn-glycero-3-phosphoethanolamine (n-C16:0) + H+ + Hexadecanoate (n-C16:0)  (periplasm)

45. Phospholipase A1 (phosphatidylethanolamine, n-C16:1) (periplasm) (PLIPA1E161pp)
   H2O + Phosphatidylethanolamine (dihexadec-9enoyl, n-C16:1) → 2-Acyl-sn-glycero-3-phosphoethanolamine (n-C16:1) + H+ + Hexadecenoate (n-C16:1)  (periplasm)

46. Phospholipase A1 (phosphatidylethanolamine, n-C18:0) (periplasm) (PLIPA1E180pp), EC 3.1.1.32
   H2O + Phosphatidylethanolamine (dioctadecanoyl, n-C18:0) → 2-Acyl-sn-glycero-3-phosphoethanolamine (n-C18:0) + H+ + Octadecanoate (n-C18:0)  (periplasm)

47. Phospholipase A1 (phosphatidylethanolamine, n-C18:1) (periplasm) (PLIPA1E181pp)
   H2O + Phosphatidylethanolamine (dioctadec-11-enoyl, n-C18:1) → 2-Acyl-sn-glycero-3-phosphoethanolamine (n-C18:1) + H+ + Octadecenoate (n-C18:1)  (periplasm)

48. Phospholipase A1 (phosphatidylglycerol, n-C16:0) (periplasm) (PLIPA1G160pp)
   H2O + Phosphatidylglycerol (dihexadecanoyl, n-C16:0) → 2-Acyl-sn-glycero-3-phosphoglycerol (n-C16:0) + H+ + Hexadecanoate (n-C16:0)  (periplasm)

49. Phospholipase A1 (phosphatidylglycerol, n-C18:0) (periplasm) (PLIPA1G180pp)
   H2O + Phosphatidylglycerol (dioctadecanoyl, n-C18:0) → 2-Acyl-sn-glycero-3-phosphoglycerol (n-C18:0) + H+ + Octadecanoate (n-C18:0)  (periplasm)

50. Cardiolipin hydrolase (periplasm, n-C14:1) (CLPNH141pp)
   Cardiolipin (tetratetradec-7-enoyl, n-C14:1) + H2O → H+ + 1,2-ditetradec-7-enoyl-sn-glycerol 3-phosphate + Phosphatidylglycerol (ditetradec-7-enoyl, n-C14:1)  (periplasm)

51. Phosphatidate phosphatase (periplasmic, n-C14:1) (PAPA141pp)
   H2O + 1,2-ditetradec-7-enoyl-sn-glycerol 3-phosphate → 1,2-Diacyl-sn-glycerol (ditetradec-7-enoyl, n-C14:1) + Phosphate  (periplasm)

52. Cardiolipin synthase (periplasmic, n-C14:1) (CLPNS141pp)
   2 Phosphatidylglycerol (ditetradec-7-enoyl, n-C14:1) ⇌ Cardiolipin (tetratetradec-7-enoyl, n-C14:1) + Glycerol  (periplasm)